Monobactam biosynthesis - Cyanothece sp. PCC 7425
KEGG pathway cyn00261
Organism: Cyanothece sp. PCC 7425 (Prokaryotes > Bacteria > Cyanobacteriota > Cyanothece)
Derived from the reference map by orthology, which does not show that the pathway is active here.
Class: Metabolism > Biosynthesis of other secondary metabolites

[Reactions]
* Sulfate => Adenylyl sulfate. ATP + Sulfate <=> Diphosphate + Adenylyl sulfate (R00529, EC 2.7.7.4). Catalysed by sulfate adenylyltransferase: Cyan7425_0254.
* Pyruvate + L-Aspartate 4-semialdehyde => (2S,4S)-4-Hydroxy-2,3,4,5-tetrahydrodipicolinate. L-Aspartate 4-semialdehyde + Pyruvate <=> (2S,4S)-4-Hydroxy-2,3,4,5-tetrahydrodipicolinate + H2O (R10147, EC 4.3.3.7). Catalysed by 4-hydroxy-tetrahydrodipicolinate synthase: Cyan7425_4361.
* (2S,4S)-4-Hydroxy-2,3,4,5-tetrahydrodipicolinate => 2,3,4,5-Tetrahydrodipicolinate. 2,3,4,5-Tetrahydrodipicolinate + NAD+ + H2O <=> (2S,4S)-4-Hydroxy-2,3,4,5-tetrahydrodipicolinate + NADH + H+ (R04198, EC 1.17.1.8). Catalysed by 4-hydroxy-tetrahydrodipicolinate reductase: Cyan7425_3555.
* (2S,4S)-4-Hydroxy-2,3,4,5-tetrahydrodipicolinate => 2,3,4,5-Tetrahydrodipicolinate. 2,3,4,5-Tetrahydrodipicolinate + NADP+ + H2O <=> (2S,4S)-4-Hydroxy-2,3,4,5-tetrahydrodipicolinate + NADPH + H+ (R04199, EC 1.17.1.8). Catalysed by 4-hydroxy-tetrahydrodipicolinate reductase: Cyan7425_3555.

[Other genes on the map]
* Cyan7425_4362: aspartate-semialdehyde dehydrogenase [K00133; EC 1.2.1.11]
